DNA damage response > homologous recombination repair (HR) > BRCA1-BARD1 DNA-damage response heterodimer
Coffea canephora, MapMan bin assignment (PLAZA 5.0)

Identifier: 14.3.1
Parent bin: DNA damage response > homologous recombination repair (HR)
Child terms with annotated genes: DNA damage response > homologous recombination repair (HR) > BRCA1-BARD1 DNA-damage response heterodimer > component BRCA1/BARD1 (3)

DNA damage response > homologous recombination repair (HR) > BRCA1-BARD1 DNA-damage response heterodimer > component BRCA1/BARD1 (3):
Cc01_g17980 Cc09_g08610 Cc05_g11650
